Glycoside Hydrolase family GH48
===============================

CAZy family.
Mechanism: Inverting e
Clan: GH-M
3D Structure Status: ( α / α ) 6 barrel
Catalytic Nucleophile/Base: Not known
Catalytic Proton Donor: Glu
Note: formerly known as cellulase family L. Some cellobiohydrolases of this family have been reported to act from the reducing ends of cellulose (EC 3.2.1.-), while others have been reported to operate from the non-reducing ends to liberate cellobiose or cellotriose or cellotetraose (EC 3.2.1.-). This family also contains endo-processive cellulases (EC 3.2.1.-), whose activity is hard to distinguish from that of cellobiohydrolases.

Activities (name, then the residues and bonds around the reacting bond, then the reactant):
EC 3.2.1.4: cellulose endo-b-1,4-glucosidase bDGlcp 1,4 bDGlcp 1,4 bDGlcp 1,4 bDGlcp H2O
EC 3.2.1.14: chitin endo-b-1,4-N-acetylglucosaminidase bDGlcpNAc 1,4 bDGlcpNAc 1,4 bDGlcpNAc 1,4 bDGlcpNAc H2O
EC 3.2.1.91: cellulose exo-b-1,4-glucobiosidase [bDGlcp 1,4 bDGlcp 1,4 bDGlcp 1,4 bDGlcp H2O
EC 3.2.1.176: reducing end cellulose exo-b-1,4-glucobiosidase bDGlcp 1,4 bDGlcp 1,4 bDGlcp 1,4 DGlcp] H2O
Characterized enzymes:
cellulase (CelA;Athe_1867), EC 3.2.1.4 - Anaerocellum thermophilum DSM 6725; GenBank ACM60955.1; UniProt B9MKU7, P96311
cellobiohydrolase B (Cbp120;CbhB;CenE) (Cel48A), EC 3.2.1.176 - Cellulomonas fimi ATCC 484; GenBank AAA50257.1; UniProt P50899
processive endo-cellulase F (CelF;Ccel_0729) (Cel48F), EC 3.2.1.176 - Clostridium cellulolyticum H10 ATCC 35319; GenBank AAA73866.1; UniProt P37698; PDB 1F9D, 1F9O, 1FAE, 1FBO, 1FBW, 1FCE, 1G9G, 1G9J, 2QNO
exoglucanase S (ExgS;P70), EC 3.2.1.176 - Clostridium cellulovorans; GenBank AAC38571.2; UniProt O65986
cellobiohydrolase (CpCel48;Cphy_3368) (Cel48), EC 3.2.1.176 - Clostridium phytofermentans ISDg; GenBank ABX43721.1; UniProt A9KT91
cellodextrinohydrolase (avicelase II) (CelY), EC 3.2.1.176 - Clostridium stercorarium; GenBank CAA93280.1; UniProt P50900
endo-β-1,4-glucanase Y (CelY;Cthe_0071) (Cel48B=Cel48Y), EC 3.2.1.4 - Clostridium thermocellum ATCC 27405; GenBank ABN51312.1; UniProt A3DBI3
exo-cellulase S (CelS;Cthe_2089) (Cel48A=Cel48S), EC 3.2.1.176 - Clostridium thermocellum ATCC 27405; GenBank ABN53296.1; UniProt A3DH67
cellobiohydrolase (CelS) (Cel48A), EC 3.2.1.176 - Clostridium thermocellum F7; GenBank AAA23226.1; UniProt P0C2S5, P38686; PDB 1L1Y, 1L2A
cellobiohydrolase (Cel48), EC 3.2.1.176 - Myxobacter sp. AL-1; GenBank ABD64772.1; UniProt Q19VP0
cellobiohydrolase (Cel48C), EC 3.2.1.176 - Paenibacillus barcinonensis BP-23; GenBank CAD32945.1; UniProt Q8KKF7
cellulase (Cel48A), EC 3.2.1.4 - Ruminococcus albus 8; GenBank AAR01217.1; UniProt Q6TF32
β-1,4-exocellulase (E6;CelF;Tfu_1959) (Cel48A), EC 3.2.1.176 - Thermobifida fusca YX; GenBank AAD39947.1; UniProt Q47NH7, Q9XCD4
chitinase (active phase-associated protein I) (Apap1), EC 3.2.1.14 - Gastrophysa atrocyanea; GenBank BAE94320.1; UniProt Q1JUL1
exo-β-1,4-glucanase 48S (CelS; Clo1313_2747) (Cel48S), EC 3.2.1.176 - Acetivibrio thermocellus DSM 1313; GenBank ADU75731.1; UniProt C7ED31; PDB 5YJ6
multifunctional glycoside hydrolase (Cdan_2053; SOJ16_001858), EC 3.2.1.176 - Anaerocellum danielii; GenBank WP_045175321.1; UniProt A0ABZ0U049; PDB 6D5D
cellulase 48B (CelB; BlCel48B; BLi01881; BL01231) (Cel48B), EC 3.2.1.4 - Bacillus licheniformis DSM 13 = ATCC 14580; GenBank AAU40776.1; UniProt Q65JI8; PDB 7KW6
endo-xyloglucanase / cellulase (CelF; Athe_1860), EC 3.2.1.176 - Caldicellulosiruptor bescii DSM 6725; GenBank ACM60948.1; UniProt B9MKU0
xylanase / cellobiohydrolase (CelC; CelF; Xyn12; CbXyn10C; Athe_1857; Cbes_1857) (Xyn10C/Cel48B), EC 3.2.1.176 - Caldicellulosiruptor bescii DSM 6725; GenBank ACM60945.1; UniProt B9MKT7
multifunctional glycoside hydrolase (Cmor_0543; OTK00_002183), EC 3.2.1.176 - Caldicellulosiruptor morganii DSM 8990; GenBank WAM33661.1; UniProt A0ABY7BRE9
cellobiohydrolase B (Cbp120;CbhB;CenE) (Cel48A), EC 3.2.1.176 - Cellulomonas fimi ATCC 484; GenBank AAB00822.1; UniProt P50899
cellobiohydrolase (CGSCsYakCAS_04820) (Cel48A), EC 3.2.1.91 - Cellulosilyticum ruminicola CGMCC 1.5065; GenBank ACZ98592.1; UniProt D2KFJ0
exoglucanase S (ExgS;P70), EC 3.2.1.176 - Clostridium cellulovorans ATCC 35296; GenBank AAC38571.3; UniProt O65986; PDB 4KIH, 4KKF, 4KKK, 4XWL, 4XWM, 4XWN
exoglucanase GH48A (CelA1; GH48A; Cspa_c18580) (Cel48A), EC 3.2.1.176 - Clostridium saccharoperbutylacetonicum N1-4(HMT); GenBank AGF55628.1; UniProt M1MH14
cellulase (HCH_02465), EC 3.2.1.4 - Hahella chejuensis KCTC 2396; GenBank ABC29272.1; UniProt Q2SJA2; PDB 4FUS
processive endo-cellulase F (CelF;Ccel_0729) (Cel48F), EC 3.2.1.176 - Ruminiclostridium cellulolyticum H10; GenBank ACL75108.1; UniProt P37698; PDB 1F9D, 1F9O, 1FAE, 1FBO, 1FBW, 1FCE, 1G9G, 1G9J, 2QNO
cellobiohydrolase (GH48), EC 3.2.1.176 - uncultured bacterium; GenBank QIN90906.1; UniProt A0A6G8QTX1
exoglucanase (W5-CAT26-68), EC 3.2.1.91 - Neocallimastix patriciarum W5; GenBank AEX92722.1; UniProt H2BPU6